Gut microbiome atlas model msp_1056: genome-scale metabolic model of unclassified Sutterella (metagenomic species pangenome msp_1056)
An automatically built model of a metagenomic species pangenome from the Human Gut Microbiome Atlas. It has no gene rules.

The model has 1426 reactions, 1456 metabolites and 0 genes. Metabolites by compartment: cytosol 1311, boundary 139, extracellular 5, extracellularC 1.
The model file names no subsystems; reactions are grouped by the subsystem or pathway that their identifiers have in BiGG, VMH, KEGG or MetaCyc, so a group may be only a fragment of its pathway.

Subsystems (reactions, genes):
- Reactions with no subsystem: 385, 0
- Transport: 153, 0
- Exchange and demand reactions: 130, 0
- Purine metabolism: 72, 0
- Fatty acid biosynthesis: 44, 0
- Pyrimidine metabolism: 37, 0
- Arginine and proline metabolism: 23, 0
- Cysteine and methionine metabolism: 22, 0
- Phenylalanine, tyrosine and tryptophan biosynthesis: 19, 0
- Alanine, aspartate and glutamate metabolism: 18, 0
- Glycine, serine and threonine metabolism: 18, 0
- Nicotinate and nicotinamide metabolism: 17, 0
- Glycerophospholipid metabolism: 17, 0
- Aminoacyl-tRNA biosynthesis: 17, 0
- Porphyrin and chlorophyll metabolism: 16, 0
- Terpenoid backbone biosynthesis: 16, 0
- Lipopolysaccharide biosynthesis: 16, 0
- Glycolysis / Gluconeogenesis: 14, 0
- Folate biosynthesis: 14, 0
- Ubiquinone and other terpenoid-quinone biosynthesis: 14, 0
- One carbon pool by folate: 13, 0
- Glyoxylate and dicarboxylate metabolism: 11, 0
- Pyruvate metabolism: 11, 0
- Propanoate metabolism: 11, 0
- Lysine biosynthesis: 11, 0
- Thiamine metabolism: 11, 0
- Galactose metabolism: 10, 0
- Pentose phosphate pathway: 10, 0
- Histidine metabolism: 10, 0
- Drug metabolism - other enzymes: 10, 0
- Vitamin B6 metabolism: 9, 0
- Valine, leucine and isoleucine biosynthesis: 9, 0
- Riboflavin metabolism: 8, 0
- Pantothenate and CoA biosynthesis: 8, 0
- Glycerolipid metabolism: 8, 0
- Butanoate metabolism: 8, 0
- Peptidoglycan biosynthesis: 8, 0
- Amino sugar and nucleotide sugar metabolism: 7, 0
- Tryptophan metabolism: 7, 0
- Valine, leucine and isoleucine degradation: 7, 0
- Cyanoamino acid metabolism: 7, 0
- Starch and sucrose metabolism: 6, 0
- Nitrogen metabolism: 6, 0
- Pentose and glucuronate interconversions: 6, 0
- Fructose and mannose metabolism: 6, 0
- Fatty acid elongation: 6, 0
- Methane metabolism: 5, 0
- Glutathione metabolism: 5, 0
- Aminobenzoate degradation: 5, 0
- Chloroalkane and chloroalkene degradation: 5, 0
- Phenylalanine metabolism: 4, 0
- Citrate cycle (TCA cycle): 4, 0
- Tyrosine metabolism: 4, 0
- Streptomycin biosynthesis: 4, 0
- Primary bile acid biosynthesis: 4, 0
- D-Glutamine and D-glutamate metabolism: 3, 0
- Lysine degradation: 3, 0
- Sulfur metabolism: 3, 0
- Biotin metabolism: 3, 0
- Ascorbate and aldarate metabolism: 3, 0
- Benzoate degradation: 3, 0
- Limonene and pinene degradation: 3, 0
- Ether lipid metabolism: 3, 0
- alpha-Linolenic acid metabolism: 3, 0
- Nitrotoluene degradation: 3, 0
- D-Alanine metabolism: 2, 0
- beta-Alanine metabolism: 2, 0
- Carbon fixation in photosynthetic organisms: 2, 0
- Inositol phosphate metabolism: 2, 0
- Polycyclic aromatic hydrocarbon degradation: 2, 0
- Taurine and hypotaurine metabolism: 2, 0
- Phosphonate and phosphinate metabolism: 2, 0
- Fatty Acid Degradation: 2, 0
- Sphingolipid metabolism: 2, 0
- Selenocompound metabolism: 2, 0
- Butirosin and neomycin biosynthesis: 2, 0
- Naphthalene degradation: 2, 0
- adenosylcobalamin biosynthesis II (aerobic): 2, 0
- tetrahydropteridine recycling: 2, 0
- (aminomethyl)phosphonate degradation: 1, 0
- superoxide radicals degradation: 1, 0
- glucose and glucose-1-phosphate degradation: 1, 0
- Carbon fixation pathways in prokaryotes: 1, 0
- superpathway of chorismate metabolism: 1, 0
- beta-alanine biosynthesis II: 1, 0
- choline-O-sulfate degradation: 1, 0
- Synthesis and degradation of ketone bodies: 1, 0
- superpathway of (Kdo)2-lipid A biosynthesis: 1, 0
- Retinol metabolism: 1, 0
- C5-Branched dibasic acid metabolism: 1, 0
- L-lysine biosynthesis I: 1, 0
- Polyketide sugar unit biosynthesis: 1, 0
- superpathway of pentose and pentitol degradation: 1, 0
- methylglyoxal degradation VI: 1, 0
- superpathway of seleno-compound metabolism: 1, 0
- arachidonate metabolites biosynthesis: 1, 0
- D-Arginine and D-ornithine metabolism: 1, 0
- enterobacterial common antigen biosynthesis: 1, 0
- Phenylpropanoid biosynthesis: 1, 0
- Chlorocyclohexane and chlorobenzene degradation: 1, 0
- unsaturated, even numbered fatty acid beta-oxidation: 1, 0
- Caprolactam degradation: 1, 0
- Biosynthesis of ansamycins: 1, 0
- long-chain fatty acid activation: 1, 0
- N-Glycan biosynthesis: 1, 0
- Glycosphingolipid biosynthesis - ganglio series: 1, 0
- Penicillin and cephalosporin biosynthesis: 1, 0
- UREA CYCLE: 1, 0
- vancomycin resistance I: 1, 0
- Biosynthesis of unsaturated fatty acids: 1, 0
- Styrene degradation: 1, 0
- Geraniol degradation: 1, 0
- superpathway of cytosolic glycolysis (plants), pyruvate dehydrogenase and TCA cycle: 1, 0
- superpathway of fatty acid biosynthesis II (plant): 1, 0
- palmitate biosynthesis I (animals and fungi): 1, 0
- superpathway of methylglyoxal degradation: 1, 0
- Arachidonic acid metabolism: 1, 0
- Drug metabolism - cytochrome P450: 1, 0
- ketogluconate metabolism: 1, 0
- ATP biosynthesis: 1, 0
- L-leucine degradation I: 1, 0

Biomass reaction Biomass_Bacteria: 54.613 H2O + 59.98 ATP + 0.001787 NAD + 4.5e-05 NADH + 0.000335 NADPH + 0.000112 NADP + 0.000168 CoA + 0.01128 NH3 + 0.000223 FAD + 0.000223 Pyridoxal phosphate + 0.000223 S-Adenosyl-L-methionine + 0.000279 Acetyl-CoA + 0.2557 L-Glutamate + 0.000223 Heme + 0.003008 Mn2+ + 0.5953 Glycine + 0.003008 Zn2+ + 0.4991 L-Alanine + 0.2091 GTP + 0.3334 L-Lysine + 0.2342 L-Aspartate + 0.000223 GSH + 0.00376 Sulfate + 0.2874 L-Arginine + 0.1298 CTP + 0.2557 L-Glutamine + 0.2097 L-Serine + 0.000223 TPP + 0.003008 Cu2+ + 0.1493 L-Methionine + 0.1401 UTP + 0.004512 Ca2+ + 0.05523 L-Tryptophan + 0.18 L-Phenylalanine + 0.134 L-Tyrosine + 3.1e-05 Malonyl-CoA + 9.8e-05 Succinyl-CoA + 0.08899 L-Cysteine + 0.000223 Tetrahydrofolate + 0.004512 Cl- + 0.4378 L-Leucine + 0.02481 dATP + 0.03327 Putrescine + 0.0921 L-Histidine + 0.000223 5-10-Methylenetetrahydrofolate + 0.2148 L-Proline + 0.2342 L-Asparagine + 0.003008 Co2+ + 0.4119 L-Valine + 0.2465 L-Threonine + 0.000223 10-Formyltetrahydrofolate + 0.000223 Chorismate + 0.000223 Riboflavin + 0.02561 dGTP + 0.007519 Mg + 0.006744 Spermidine + 0.2823 L-Isoleucine + 0.000223 5-Methyltetrahydrofolate + 0.02561 dCTP + 0.02481 TTP + 0.000223 Siroheme + 5.5e-05 Bactoprenyl diphosphate + 0.006767 Fe2+ + 0.006767 fe3 + 0.001345 two linked disacharide tripeptide murein units (uncrosslinked, middle of chain) + 0.000605 two disacharide linked murein units, tripeptide crosslinked tetrapeptide (A2pm->D-ala) (middle of chain) + 0.005381 two linked disacharide tetrapeptide murein units (uncrosslinked, middle of chain) + 0.005448 two disacharide linked murein units, tetrapeptide corsslinked tetrapeptide (A2pm->D-ala) (middle of chain) + 0.000673 three disacharide linked murein units (tetrapeptide crosslinked tetrapeptide (A2pm->D-ala) & tetrapeptide corsslinked tetrapeptide (A2pm->D-ala)) (middle of chain) => 59.81 ADP + 58.8062 Phosphate + 0.7498 PPi + 59.81 H+ + Biomass